Glyoxylate cycle in Lampropedia hyalina DSM 16112

Class: Carbohydrate metabolism. Proteins placed by automatic annotation (unreviewed entries).

Sub-pathway: (S)-malate from isocitrate
Step 2 of 2: malate synthase (EC 2.3.3.9). Genes: glcB (SAMN02745117_00871, A0A1M4WIL8)
  glyoxylate + acetyl-CoA + H2O = (S)-malate + CoA + H(+) [RHEA:18181]
